9925 (GEMsforTrophicLevels): Ether lipid metabolism
Organism: Capra hircus
16 reactions and 54 genes.

1. HMR_0703, EC 1.2.1.2
   2 H+ + 2 NADPH + palmitoyl-CoA -> CoA + hexadecanol + 2 NADP+  (peroxisome)
   Genes: FAR1 or FAR2
   Evidence: PMID 15220348

2. HMR_0706, EC 2.3.1.42
   1-palmitoyl-dihydroxyacetone-phosphate + hexadecanol -> GO3P + H+ + palmitate  (peroxisome)
   Genes: GNPAT
   Evidence: PMID 10215861, 10692424, 10415121

3. HMR_0705, EC 2.3.1.42
   DHAP + palmitoyl-CoA -> 1-palmitoyl-dihydroxyacetone-phosphate + CoA  (peroxisome)
   Genes: GNPAT
   Evidence: PMID 10215861, 9536089, 11237722, 8186247

4. HMR_0708, EC 2.3.1.42
   GO3P + H+ + NADPH -> 1-hexadecylglycerol-3-phosphate + NADP+  (cytosol)
   Genes: GNPAT
   Evidence: PMID 2335525

5. HMR_7598, EC 3.1.3.4
   2-acyl-1-alkyl-sn-glycero-3-phosphate + H2O -> 1-alkyl-2-acylglycerol + Pi  (cytosol)
   Genes: PLPPR2 or PLPPR3 or PLPPR4 or LPIN2 or LPIN3 or PLPP4 or PLPP5 or ENSCHIG00000016507 or LPIN1 or PLPP1 or PLPP3 or PLPP2

6. HMR_7600, EC 2.7.8.2
   1-alkyl-2-acylglycerol + CDP-choline -> 1-radyl-2-acyl-sn-glycero-3-phosphocholine + CMP + H+  (cytosol)
   Genes: CHPT1 or CEPT1

7. HMR_7615, EC 3.1.1.4
   1-radyl-2-acyl-sn-glycero-3-phosphocholine + H2O -> 1-organyl-2-lyso-sn-glycero-3-phosphocholine + H+ + fatty acid pool  (cytosol)
   Genes: PLA2G4F or LOC102170006 or PLA2G12B or PLA2G1B or LOC102174470 or LOC102172230 or ENSCHIG00000014874 or ENSCHIG00000016166 or PLA2G2F or PLA2G5 or ENSCHIG00000019198 or LOC102168673 or LOC108633234 or LOC102170564 or PLA2G6 or PLB1 or PLA2G2A or PLA2G2E or LOC102176672 or PLA2G3 or PLA2G4A or PLA2G4D or PLA2G12A or PLA2G4E or PLA2G2C

8. HMR_7614, EC 2.3.1.23
   1-organyl-2-lyso-sn-glycero-3-phosphocholine + acyl-CoA pool -> 1-radyl-2-acyl-sn-glycero-3-phosphocholine + CoA  (cytosol)
   Genes: LPCAT1 or LPCAT3 or LPCAT4 or LPCAT2

9. HMR_7604, EC 2.7.8.1
   1-alkenyl-2-acylglycerol + CDP-ethanolamine <-> CMP + H+ + O-1-alk-1-enyl-2-acyl-sn-glycero-3-phosphoethanolamine  (cytosol)
   Genes: SELENOI or ENSCHIG00000019767 or CEPT1

10. HMR_7603, EC 3.1.1.4
   H2O + O-1-alk-1-enyl-2-acyl-sn-glycero-3-phosphoethanolamine -> 1-(1-alkenyl)-sn-glycero-3-phosphoethanolamine + H+ + fatty acid pool  (cytosol)
   Genes: PLA2G4F or LOC102170006 or PLA2G12B or PLA2G1B or LOC102174470 or LOC102172230 or ENSCHIG00000014874 or ENSCHIG00000016166 or PLA2G2F or PLA2G5 or ENSCHIG00000019198 or LOC102168673 or LOC108633234 or LOC102170564 or PLA2G6 or PLB1 or PLA2G2A or PLA2G2E or LOC102176672 or PLA2G3 or PLA2G4A or PLA2G4D or PLA2G12A or PLA2G4E or PLA2G2C

11. HMR_7602, EC 2.3.1.23
   1-(1-alkenyl)-sn-glycero-3-phosphoethanolamine + acyl-CoA pool -> CoA + O-1-alk-1-enyl-2-acyl-sn-glycero-3-phosphoethanolamine  (cytosol)
   Genes: LPCAT1 or LPCAT3 or LPCAT4 or LPCAT2

12. HMR_7605, EC 3.1.4.4
   H2O + O-1-alk-1-enyl-2-acyl-sn-glycero-3-phosphoethanolamine -> 2-acyl-1-(1-alkenyl)-sn-glycero-3-phosphate + ethanolamine + H+  (cytosol)
   Genes: PLD1 or PLD4 or PLD2 or PLD3

13. HMR_7606, EC 3.1.4.38
   1-(1-alkenyl)-sn-glycero-3-phosphoethanolamine + H2O -> 1-(1-alkenyl)-sn-glycerol + ethanolamine-phosphate + H+  (cytosol)
   Genes: ENPP6

14. HMR_7607, EC 3.1.4.39
   1-(1-alkenyl)-sn-glycero-3-phosphoethanolamine + H+ + H2O -> 1-(1-alkenyl)-sn-glycero-3-phosphate + ethanolamine  (cytosol)
   Genes: ENPP2

15. HMR_7610, EC 2.7.8.2
   1-alkyl-2-acetyl-sn-glycerol + CDP-choline <-> 2-acetyl-1-alkyl-sn-glycero-3-phosphocholine + CMP + H+  (cytosol)
   Genes: CHPT1 or CEPT1

16. fatty acyl-CoA reduction
   2 H+ + 2 NADPH + acyl-CoA pool -> CoA + 2 NADP+ + Hydroxy Alkyl Chain  (peroxisome)
   Genes: FAR1 or FAR2

Genes: FAR1, FAR2, GNPAT, PLPPR2, PLPPR3, PLPPR4, LPIN2, LPIN3, PLPP4, PLPP5, ENSCHIG00000016507, LPIN1, PLPP1, PLPP3, PLPP2, CHPT1, CEPT1, LPCAT1, LPCAT3, LPCAT4, LPCAT2, PLA2G4F, LOC102170006, PLA2G12B, PLA2G1B, LOC102174470, LOC102172230, ENSCHIG00000014874, ENSCHIG00000016166, PLA2G2F, PLA2G5, ENSCHIG00000019198, LOC102168673, LOC108633234, LOC102170564, PLA2G6, PLB1, PLA2G2A, PLA2G2E, LOC102176672, PLA2G3, PLA2G4A, PLA2G4D, PLA2G12A, PLA2G4E, PLA2G2C, SELENOI, ENSCHIG00000019767, PLD1, PLD4, PLD2, PLD3, ENPP6, ENPP2